L-methionine biosynthesis via de novo pathway in Bifidobacterium ramosum

Class: Amino-acid biosynthesis. Proteins placed by automatic annotation (unreviewed entries).

Sub-pathway: L-homoserine from L-aspartate
Step 1 of 3: aspartate kinase (EC 2.7.2.4). Genes: DSM100688_0938 (A0A6L4X0Q1), DSM100688_0937 (A0A6L4X139)
  L-aspartate + ATP = 4-phospho-L-aspartate + ADP [RHEA:23776]
Step 3 of 3: homoserine dehydrogenase (EC 1.1.1.3). Genes: DSM100688_1742 (A0A6L4X0V4)
  L-homoserine + NAD(+) = L-aspartate 4-semialdehyde + NADH + H(+) [RHEA:15757]
  L-homoserine + NADP(+) = L-aspartate 4-semialdehyde + NADPH + H(+) [RHEA:15761]

Sub-pathway: L-methionine from L-homocysteine (MetE route)
Step 1 of 1: 5-methyltetrahydropteroyltriglutamate--homocysteine S-methyltransferase (EC 2.1.1.14). Genes: metE (DSM100688_2118, A0A6L4WXV5)
  5-methyltetrahydropteroyltri-L-glutamate + L-homocysteine = tetrahydropteroyltri-L-glutamate + L-methionine [RHEA:21196]

Sub-pathway: O-acetyl-L-homoserine from L-homoserine
Step 1 of 1: homoserine O-acetyltransferase (EC 2.3.1.31). Genes: metAA (DSM100688_1843, A0A6L4X0P1)
  L-homoserine + acetyl-CoA = O-acetyl-L-homoserine + CoA [RHEA:13701]
